Organism: Musa acuminata
Source: MapMan bin assignment (PLAZA 5.0)

Genes assigned to this bin (2):
- Ma11_g17710
- Ma10_g04050

MapMan bin: Chromatin organisation > histone chaperone activities > CAF1 histone chaperone complex > component CAF1a/FAS1
Identifier: 12.2.1.1
Parent bin: Chromatin organisation > histone chaperone activities > CAF1 histone chaperone complex
